Sphingolipid metabolism in Bombus impatiens

Class: Lipid metabolism. Proteins placed by automatic annotation (unreviewed entries).

Member. Genes: LOC100742830 (A0A6P3USF4)
  sphinganine + octadecanoyl-CoA = N-(octadecanoyl)-sphinganine + CoA + H(+) [RHEA:36547]
Member. Genes: LOC100742026 (A0A6P3UUE4)
  N-(9Z-octadecenoyl)-sphing-4-enine + UDP-alpha-D-xylose = beta-D-xylosyl-(1<->1')-N-(9Z-octadecenoyl)-sphing-4-enine + UDP + H(+) [RHEA:70247]
  UDP-alpha-D-xylose + an N-acylsphing-4-enine = a beta-D-xylosyl-(1<->1')-N-acylsphing-4-enine + UDP + H(+) [RHEA:70243]
